C.cajan_16799 targets
Cajanus cajan, PlantRegMap

Method: promoter scan with the factor's binding motif, no further support

Genes with the motif in their promoter (275):
C.cajan_00018, C.cajan_00447, C.cajan_00550, C.cajan_00738, C.cajan_01451, C.cajan_01607, C.cajan_01673, C.cajan_01876, C.cajan_02302, C.cajan_02331, C.cajan_02364, C.cajan_02582, C.cajan_02736, C.cajan_03066, C.cajan_03067, C.cajan_03100, C.cajan_03184, C.cajan_03423, C.cajan_03596, C.cajan_03993, C.cajan_04443, C.cajan_04444, C.cajan_04470, C.cajan_04739, C.cajan_05115,
C.cajan_05670, C.cajan_05869, C.cajan_05897, C.cajan_06127, C.cajan_06368, C.cajan_06755, C.cajan_06780, C.cajan_07372, C.cajan_07443, C.cajan_07523, C.cajan_07524, C.cajan_07559, C.cajan_07611, C.cajan_07612, C.cajan_07613, C.cajan_07861, C.cajan_08046, C.cajan_08169, C.cajan_08218, C.cajan_08266, C.cajan_08511, C.cajan_08651, C.cajan_08754, C.cajan_09629, C.cajan_09724,
C.cajan_09982, C.cajan_10018, C.cajan_10057, C.cajan_10111, C.cajan_10800, C.cajan_10896, C.cajan_11056, C.cajan_11287, C.cajan_11557, C.cajan_11814, C.cajan_11835, C.cajan_11947, C.cajan_12116, C.cajan_12387, C.cajan_12424, C.cajan_12467, C.cajan_12661, C.cajan_12673, C.cajan_12677, C.cajan_12715, C.cajan_12764, C.cajan_12814, C.cajan_12830, C.cajan_12982, C.cajan_13045,
C.cajan_13119, C.cajan_13141, C.cajan_13577, C.cajan_13766, C.cajan_13815, C.cajan_14347, C.cajan_14385, C.cajan_14617, C.cajan_14822, C.cajan_15364, C.cajan_15376, C.cajan_15533, C.cajan_15603, C.cajan_15780, C.cajan_16100, C.cajan_16329, C.cajan_16587, C.cajan_16649, C.cajan_16713, C.cajan_16991, C.cajan_17201, C.cajan_17495, C.cajan_17609, C.cajan_17838, C.cajan_17972,
C.cajan_18088, C.cajan_18123, C.cajan_18345, C.cajan_18396, C.cajan_18406, C.cajan_18451, C.cajan_18512, C.cajan_18706, C.cajan_18963, C.cajan_18992, C.cajan_19121, C.cajan_19827, C.cajan_20155, C.cajan_20443, C.cajan_20576, C.cajan_20731, C.cajan_20989, C.cajan_21163, C.cajan_21310, C.cajan_21577, C.cajan_21580, C.cajan_22676, C.cajan_22806, C.cajan_22864, C.cajan_22900,
C.cajan_23258, C.cajan_23852, C.cajan_23889, C.cajan_24068, C.cajan_24137, C.cajan_24286, C.cajan_24438, C.cajan_24483, C.cajan_24536, C.cajan_24968, C.cajan_25039, C.cajan_25104, C.cajan_25162, C.cajan_25824, C.cajan_25855, C.cajan_25900, C.cajan_25965, C.cajan_25993, C.cajan_26047, C.cajan_26227, C.cajan_26253, C.cajan_26364, C.cajan_26444, C.cajan_26684, C.cajan_26944,
C.cajan_26948, C.cajan_27288, C.cajan_27441, C.cajan_27466, C.cajan_27471, C.cajan_27587, C.cajan_27959, C.cajan_27976, C.cajan_28075, C.cajan_28211, C.cajan_28214, C.cajan_28361, C.cajan_28614, C.cajan_28867, C.cajan_29130, C.cajan_29339, C.cajan_29592, C.cajan_30794, C.cajan_30988, C.cajan_31144, C.cajan_31240, C.cajan_31276, C.cajan_31383, C.cajan_31403, C.cajan_31560,
C.cajan_31621, C.cajan_31706, C.cajan_31814, C.cajan_32080, C.cajan_32189, C.cajan_32273, C.cajan_32276, C.cajan_32675, C.cajan_32748, C.cajan_32868, C.cajan_33141, C.cajan_33244, C.cajan_33371, C.cajan_33657, C.cajan_33733, C.cajan_33756, C.cajan_33855, C.cajan_34057, C.cajan_34612, C.cajan_34843, C.cajan_34904, C.cajan_34995, C.cajan_35024, C.cajan_35193, C.cajan_35208,
C.cajan_35284, C.cajan_35622, C.cajan_35840, C.cajan_35862, C.cajan_35896, C.cajan_36004, C.cajan_36007, C.cajan_36127, C.cajan_36259, C.cajan_36543, C.cajan_36762, C.cajan_36763, C.cajan_36896, C.cajan_36924, C.cajan_37579, C.cajan_37811, C.cajan_38040, C.cajan_38133, C.cajan_38757, C.cajan_38945, C.cajan_39183, C.cajan_39264, C.cajan_39280, C.cajan_39500, C.cajan_39787,
C.cajan_40681, C.cajan_40695, C.cajan_41158, C.cajan_41449, C.cajan_41571, C.cajan_41576, C.cajan_41651, C.cajan_41815, C.cajan_41920, C.cajan_42023, C.cajan_42202, C.cajan_42284, C.cajan_42323, C.cajan_42344, C.cajan_42811, C.cajan_42818, C.cajan_43031, C.cajan_43573, C.cajan_43805, C.cajan_43905, C.cajan_43919, C.cajan_44207, C.cajan_44575, C.cajan_44589, C.cajan_44649,
C.cajan_44676, C.cajan_44706, C.cajan_44976, C.cajan_45038, C.cajan_45040, C.cajan_45066, C.cajan_45145, C.cajan_45194, C.cajan_45287, C.cajan_45312, C.cajan_45467, C.cajan_46164, C.cajan_46257, C.cajan_46389, C.cajan_46925, C.cajan_46981, C.cajan_47054, C.cajan_47122, C.cajan_47587, C.cajan_47693, C.cajan_47745, C.cajan_47771, C.cajan_48113, C.cajan_48331, C.cajan_48448
